Methylglyoxal degradation in Marinomonas fungiae

Class: Secondary metabolite metabolism. Proteins placed by automatic annotation (unreviewed entries).

Sub-pathway: (R)-lactate from methylglyoxal
Step 2 of 2: hydroxyacylglutathione hydrolase (EC 3.1.2.6). Genes: gloB (Ga0061065_10169, A0A0K6IFW0)
  an S-(2-hydroxyacyl)glutathione + H2O = a 2-hydroxy carboxylate + glutathione + H(+) [RHEA:21864]

Not placed at a step:
Other members. Genes: Ga0061065_105153 (A0A0K6ILU1)
